Tmc7
Organism: Mus musculus (translated from human by orthology)
Identifier: Q8C428
Protein name: Transmembrane channel-like protein 7

Regulation collected from pathway and interaction resources:
- Ar (Androgen receptor) regulates transcription of Tmc7 [HTRIdb; PMID 20610535]